# Chromatin organisation > organelle machinery > plastid nucleoid-associated activities

Organism: Magnolia biondii
Source: MapMan bin assignment (PLAZA 5.0)

Chromatin organisation > organelle machinery > plastid nucleoid-associated activities > DNA-binding factor (PEND) (2):
MBI03_g11904_MAGBIO, MBI17_g07069_MAGBIO

Chromatin organisation > organelle machinery > plastid nucleoid-associated activities > regulatory protein (TCP34) (1):
MBI10_g13027_MAGBIO

Identifier: 12.6.2
Parent bin: Chromatin organisation > organelle machinery
Child terms with annotated genes: Chromatin organisation > organelle machinery > plastid nucleoid-associated activities > DNA-binding factor (PEND) (2); Chromatin organisation > organelle machinery > plastid nucleoid-associated activities > regulatory protein (TCP34) (1)
